Arginine biosynthesis in Ruficoccus ZRK36

Genome GCF_019603315.1 (Verrucomicrobiota); 11 of 12 orthologous groups present.

- ArgA, N-acetylglutamate synthase (COG1246; EC 2.3.1.1): K0V07_RS01060 (WP_220622681.1, 120 aa), K0V07_RS01640 (WP_220622788.1, 285 aa), K0V07_RS14705 (WP_220622145.1, 442 aa), K0V07_RS15475 (WP_220622294.1, 160 aa)
  L-glutamate + acetyl-CoA = N-acetyl-L-glutamate + CoA + H(+)
- ArgJ, Glutamate N-acetyltransferase (ornithine transacetylase) (COG1364; EC 2.3.1.1;EC 2.3.1.35): K0V07_RS05930 (WP_220623619.1, 409 aa)
  L-glutamate + acetyl-CoA = N-acetyl-L-glutamate + CoA + H(+); N(2)-acetyl-L-ornithine + L-glutamate = N-acetyl-L-glutamate + L-ornithine
- ArgB, N-acetylglutamate kinase (COG0548; EC 2.7.2.8): K0V07_RS05935 (WP_220623620.1, 298 aa), K0V07_RS14705 (WP_220622145.1, 442 aa)
  N-acetyl-L-glutamate + ATP = N-acetyl-L-glutamyl 5-phosphate + ADP
- ArgC, N-acetyl-gamma-glutamylphosphate reductase (COG0002; EC 1.2.1.38): K0V07_RS05925 (WP_220623618.1, 342 aa)
  N-acetyl-L-glutamate 5-semialdehyde + phosphate + NADP(+) = N-acetyl-L-glutamyl 5-phosphate + NADPH + H(+)
- ArgD, Acetylornithine aminotransferase (COG4992; EC 2.6.1.11;EC 2.6.1.17): K0V07_RS05940 (WP_220623621.1, 405 aa), K0V07_RS08930 (WP_220621045.1, 468 aa)
  N(2)-acetyl-L-ornithine + 2-oxoglutarate = N-acetyl-L-glutamate 5-semialdehyde + L-glutamate; N-succinyl-(2S,6S)-2,6-diaminopimelate + 2-oxoglutarate = (S)-2-succinylamino-6-oxoheptanedioate + L-glutamate
- ArgE, Acetylornithine deacetylase (COG0624; EC 3.5.1.16): K0V07_RS01015 (WP_220622672.1, 460 aa)
  N(2)-acetyl-L-ornithine + H2O = L-ornithine + acetate
- CarA, Carbamoylphosphate synthase small subunit (COG0505; EC 6.3.5.5): K0V07_RS06700 (WP_220623767.1, 385 aa)
  hydrogencarbonate + L-glutamine + 2 ATP + H2O = carbamoyl phosphate + L-glutamate + 2 ADP + phosphate + 2 H(+)
- CarB, Carbamoylphosphate synthase large subunit (COG0458; EC 6.3.5.5): K0V07_RS01355 (WP_220622738.1, 1076 aa), K0V07_RS07620 (WP_220623934.1, 877 aa)
  hydrogencarbonate + L-glutamine + 2 ATP + H2O = carbamoyl phosphate + L-glutamate + 2 ADP + phosphate + 2 H(+)
- ArgF, Ornithine carbamoyltransferase (COG0078; EC 2.1.3.3): K0V07_RS05945 (WP_220623622.1, 314 aa)
  carbamoyl phosphate + L-ornithine = L-citrulline + phosphate + H(+)
- ArgG, Argininosuccinate synthase (COG0137; EC 6.3.4.5): K0V07_RS06085 (WP_220623648.1, 413 aa)
  L-citrulline + L-aspartate + ATP = 2-(N(omega)-L-arginino)succinate + AMP + diphosphate + H(+)
- ArgH, Argininosuccinate lyase (COG0165; EC 4.3.2.1): K0V07_RS01320 (WP_220622731.1, 467 aa)
  2-(N(omega)-L-arginino)succinate = fumarate + L-arginine
Not found in this genome: ArgD (COG0160)
